One subsystem of EMBL GEMs Cytophaga hutchinsonii ATCC 33406, a genome-scale metabolic model of Cytophaga hutchinsonii ATCC 33406: 13 reactions and 15 genes.
The model file names no subsystems; reactions are grouped by the subsystem or pathway that their identifiers have in BiGG, VMH, KEGG or MetaCyc, so a group may be only a fragment of its pathway.

- L-Aspartate + ATP ⇌ 4-Phospho-L-aspartate + ADP in the cytosol. Aspartate kinase (EC 2.7.2.4), encoded by WP_011583483.1 or WP_011587059.1.
- L-Aspartate 4-semialdehyde + NADP+ + Phosphate ⇌ 4-Phospho-L-aspartate + H+ + NADPH in the cytosol. Aspartate-semialdehyde dehydrogenase (EC 1.2.1.11), encoded by WP_011583548.1.
- L-Allo-threonine + NADP+ ⇌ L-2-Amino-3-oxobutanoate + H+ + NADPH in the cytosol. L-allo-threonine dehydrogenase (EC 1.1.1.381), encoded by WP_011585573.1 or WP_011586959.1.
- L-Homoserine + NADP+ ⇌ L-Aspartate 4-semialdehyde + H+ + NADPH in the cytosol. Homoserine dehydrogenase (NADPH) (EC 1.1.1.3), encoded by WP_011583483.1.
- L-Aspartate 4-semialdehyde + Pyruvate → 2,3-Dihydrodipicolinate + H+ + 2 H2O in the cytosol. Dihydrodipicolinate synthase, encoded by WP_011584699.1.
- 2,3-Dihydrodipicolinate + H+ + NADPH → NADP+ + 2,3,4,5-Tetrahydrodipicolinate in the cytosol. Dihydrodipicolinate reductase (NADPH) (EC 1.3.1.26), encoded by WP_011585926.1.
- H2O + Succinyl-CoA + 2,3,4,5-Tetrahydrodipicolinate → CoA + N-Succinyl-2-L-amino-6-oxoheptanedioate in the cytosol. Tetrahydrodipicolinate succinylase (EC 2.3.1.117), encoded by WP_011584600.1 or WP_011585405.1.
- 2-Oxoglutarate + N-Succinyl-LL-2,6-diaminoheptanedioate ⇌ L-Glutamate + N-Succinyl-2-L-amino-6-oxoheptanedioate in the cytosol. Succinyldiaminopimelate transaminase (EC 2.6.1.17), encoded by WP_011584168.1 or WP_011586432.1.
- ATP + L-Homoserine → ADP + H+ + O-Phospho-L-homoserine in the cytosol. Homoserine kinase (EC 2.7.1.39), no gene assigned.
- H2O + O-Phospho-L-homoserine → Phosphate + L-Threonine in the cytosol. Threonine synthase (EC 4.2.3.1), encoded by WP_011583485.1.
- H2O + N-Succinyl-LL-2,6-diaminoheptanedioate → LL-2,6-Diaminoheptanedioate + Succinate in the cytosol. Succinyl-diaminopimelate desuccinylase (EC 3.5.1.18), encoded by WP_011586436.1.
- LL-2,6-Diaminoheptanedioate ⇌ Meso-2,6-Diaminoheptanedioate in the cytosol. Diaminopimelate epimerase (EC 5.1.1.7), encoded by WP_011583536.1.
- Meso-2,6-Diaminoheptanedioate + H+ → CO2 + L-Lysine in the cytosol. Diaminopimelate decarboxylase (EC 4.1.1.20), encoded by WP_011586636.1.

Subsystem: Threonine and Lysine Metabolism